Pyridoxal 5'-phosphate salvage in Nocardioides perillae

Class: Cofactor metabolism. Proteins placed by automatic annotation (unreviewed entries).

Sub-pathway: pyridoxal 5'-phosphate from pyridoxine 5'-phosphate
Step 1 of 1: pyridoxal 5'-phosphate synthase (EC 1.4.3.5). Genes: pdxH (BJ989_003362, A0A7Y9UM12)
  pyridoxine 5'-phosphate + O2 = pyridoxal 5'-phosphate + H2O2 [RHEA:15149]
  pyridoxamine 5'-phosphate + O2 + H2O = pyridoxal 5'-phosphate + H2O2 + NH4(+) [RHEA:15817]
